Proline degradation in Heliorestis convoluta HH

Genome GCF_009649955.1 (Clostridia); 1 of 2 orthologous groups present.

- AdhE, Succinate-semialdehyde dehydrogenase (COG1012; EC 1.2.1.16): FTV88_RS06765 (WP_153724958.1, 878 aa), FTV88_RS10765 (WP_153725626.1, 474 aa)
Not found in this genome: PutA (COG0506)
